Acetyl-CoA biosynthesis in Streptomyces lincolnensis

Class: Metabolic intermediate biosynthesis. Proteins placed by automatic annotation (unreviewed entries).

Sub-pathway: acetyl-CoA from acetate
Step 1 of 2: acetate kinase (EC 2.7.2.1). Genes: ackA (SLINC_5815, A0A1B1MHF5)
  acetate + ATP = acetyl phosphate + ADP [RHEA:11352]
Step 2 of 2: phosphate acetyltransferase (EC 2.3.1.8). Genes: SLINC_5816 (A0A1B1MHF4)
  acetyl-CoA + phosphate = acetyl phosphate + CoA [RHEA:19521]
